Target: Rap1gds1
Organism: Mus musculus (translated from human by orthology)
Evidence: text mining, prediction, high-throughput screens or automatic expansion of pathway diagrams; not curated as such by hand
Identifier: E9Q912
Protein name: Rap1 GTPase-GDP dissociation stimulator 1

Text-mined or predicted regulation:
1. Transcription factors without a cited paper, each regulates transcription of Rap1gds1: Cebpa, E2f1, Egr1, Ets1, Foxa1, Gata2, Hnf4a, Mitf, Runx1, Tal1 [PAZAR, DoRothEA confidence D]; Kmt2a [ReMap, DoRothEA confidence D]